Organism: Salipiger profundus. Proteins placed by automatic annotation (unreviewed entries).

Member: lipid IVA 3-deoxy-D-manno-octulosonic acid transferase (EC 2.4.99.12). Genes: Ga0080559_TMP663 (A0A1U7CZX9), Ga0080559_TMP3223 (A0A1U7D7A5)
  lipid IVA (E. coli) + CMP-3-deoxy-beta-D-manno-octulosonate = alpha-Kdo-(2->6)-lipid IVA (E. coli) + CMP + H(+) [RHEA:28066]

Pathway: LPS core biosynthesis (bacterial outer membrane biogenesis) in Salipiger profundus.
